Organism: Streptomyces spongiae. Proteins placed by automatic annotation (unreviewed entries).

Other members. Genes: pafA (FNH08_19615, A0A5N8XIJ3), prcA (FNH08_19600, A0A5N8XIJ6), prcB (FNH08_19595, A0A5N8XIL5), pup (FNH08_19585, A0A5N8XIW2)

Pathway: proteasomal Pup-dependent pathway (protein degradation) in Streptomyces spongiae.
